Pathway: Purine metabolism - Corynebacterium camporealensis
KEGG pathway ccj00230
Organism: Corynebacterium camporealensis (Prokaryotes > Bacteria > Actinomycetota > Corynebacterium)
The steps and any description are KEGG's general ones. This genome's genes are matched to them by orthology.
Class: Metabolism > Nucleotide metabolism

## De novo purine biosynthesis, PRPP + glutamine => IMP (module M00048, complete in this genome)
1) 5-Phospho-alpha-D-ribose 1-diphosphate + L-Glutamine => 5-Phosphoribosylamine. 5-Phosphoribosylamine + Diphosphate + L-Glutamate <=> L-Glutamine + 5-Phospho-alpha-D-ribose 1-diphosphate + H2O (R01072, EC 2.4.2.14). Catalysed by amidophosphoribosyltransferase: purF (UL81_09685).
2) 5-Phosphoribosylamine => 5'-Phosphoribosylglycinamide. ATP + 5-Phosphoribosylamine + Glycine <=> ADP + Orthophosphate + 5'-Phosphoribosylglycinamide (R04144, EC 6.3.4.13). Catalysed by phosphoribosylamine---glycine ligase: purD (UL81_09780).
3) 5'-Phosphoribosylglycinamide => 5'-Phosphoribosyl-N-formylglycinamide. 10-Formyltetrahydrofolate + 5'-Phosphoribosylglycinamide <=> Tetrahydrofolate + 5'-Phosphoribosyl-N-formylglycinamide (R04325, EC 2.1.2.2). Catalysed by phosphoribosylglycinamide formyltransferase 1: purN (UL81_03735). Alternatively: Formate + ATP + 5'-Phosphoribosylglycinamide <=> ADP + Orthophosphate + 5'-Phosphoribosyl-N-formylglycinamide (R06974, EC 6.3.1.21). Catalysed by phosphoribosylglycinamide formyltransferase 2: purT (UL81_10320).
4) 5'-Phosphoribosyl-N-formylglycinamide => 2-(Formamido)-N1-(5'-phosphoribosyl)acetamidine. ATP + 5'-Phosphoribosyl-N-formylglycinamide + L-Glutamine + H2O <=> ADP + Orthophosphate + 2-(Formamido)-N1-(5'-phosphoribosyl)acetamidine + L-Glutamate (R04463, EC 6.3.5.3). Catalysed by phosphoribosylformylglycinamidine synthase subunit PurS: UL81_09735; phosphoribosylformylglycinamidine synthase subunit PurQ / glutaminase: purQ (UL81_09730); phosphoribosylformylglycinamidine synthase subunit PurL: purL (UL81_09725).
5) 2-(Formamido)-N1-(5'-phosphoribosyl)acetamidine => Aminoimidazole ribotide. ATP + 2-(Formamido)-N1-(5'-phosphoribosyl)acetamidine <=> ADP + Orthophosphate + Aminoimidazole ribotide (R04208, EC 6.3.3.1). Catalysed by phosphoribosylformylglycinamidine cyclo-ligase: purM (UL81_09680).
6) Aminoimidazole ribotide => 5-Carboxyamino-1-(5-phospho-D-ribosyl)imidazole. ATP + Aminoimidazole ribotide + HCO3- <=> ADP + Orthophosphate + 5-Carboxyamino-1-(5-phospho-D-ribosyl)imidazole (R07404, EC 6.3.4.18). Catalysed by 5-(carboxyamino)imidazole ribonucleotide synthase: purK (UL81_02570).
7) 5-Carboxyamino-1-(5-phospho-D-ribosyl)imidazole <=> 1-(5-Phospho-D-ribosyl)-5-amino-4-imidazolecarboxylate (R07405, EC 5.4.99.18). Catalysed by 5-(carboxyamino)imidazole ribonucleotide mutase: purE (UL81_02575).
8) 1-(5-Phospho-D-ribosyl)-5-amino-4-imidazolecarboxylate <=> 1-(5'-Phosphoribosyl)-5-amino-4-(N-succinocarboxamide)-imidazole. ATP + 1-(5-Phospho-D-ribosyl)-5-amino-4-imidazolecarboxylate + L-Aspartate <=> ADP + Orthophosphate + 1-(5'-Phosphoribosyl)-5-amino-4-(N-succinocarboxamide)-imidazole (R04591, EC 6.3.2.6). Catalysed by phosphoribosylaminoimidazole-succinocarboxamide synthase: purC (UL81_09770).
9) 1-(5'-Phosphoribosyl)-5-amino-4-(N-succinocarboxamide)-imidazole <=> 1-(5'-Phosphoribosyl)-5-amino-4-imidazolecarboxamide. 1-(5'-Phosphoribosyl)-5-amino-4-(N-succinocarboxamide)-imidazole <=> Fumarate + 1-(5'-Phosphoribosyl)-5-amino-4-imidazolecarboxamide (R04559, EC 4.3.2.2). Catalysed by adenylosuccinate lyase: purB (UL81_09775).
10) 1-(5'-Phosphoribosyl)-5-amino-4-imidazolecarboxamide => 1-(5'-Phosphoribosyl)-5-formamido-4-imidazolecarboxamide. 10-Formyltetrahydrofolate + 1-(5'-Phosphoribosyl)-5-amino-4-imidazolecarboxamide <=> Tetrahydrofolate + 1-(5'-Phosphoribosyl)-5-formamido-4-imidazolecarboxamide (R04560, EC 2.1.2.3). Catalysed by phosphoribosylaminoimidazolecarboxamide formyltransferase / IMP cyclohydrolase: purH (UL81_03740).
11) 1-(5'-Phosphoribosyl)-5-formamido-4-imidazolecarboxamide <=> IMP. IMP + H2O <=> 1-(5'-Phosphoribosyl)-5-formamido-4-imidazolecarboxamide (R01127, EC 3.5.4.10). Catalysed by phosphoribosylaminoimidazolecarboxamide formyltransferase / IMP cyclohydrolase: purH.

## Guanine ribonucleotide biosynthesis, IMP => GDP,GTP (module M00050, complete in this genome)
1) IMP => Xanthosine 5'-phosphate. IMP + NAD+ + H2O <=> Xanthosine 5'-phosphate + NADH + H+ (R01130, EC 1.1.1.205). Catalysed by IMP dehydrogenase: guaB (UL81_02165), guaB3 (UL81_02170).
2) Xanthosine 5'-phosphate => GMP. ATP + Xanthosine 5'-phosphate + Ammonia <=> AMP + Diphosphate + GMP (R01230, EC 6.3.5.2). Catalysed by GMP synthase (glutamine-hydrolysing): guaA (UL81_02175). Alternatively: ATP + Xanthosine 5'-phosphate + L-Glutamine + H2O <=> AMP + Diphosphate + GMP + L-Glutamate (R01231, EC 6.3.5.2). Catalysed by GMP synthase (glutamine-hydrolysing): guaA.
3) GMP <=> GDP. ATP + GMP <=> ADP + GDP (R00332, EC 2.7.4.8). Catalysed by guanylate kinase: gmk (UL81_06385).
4) GDP <=> GTP. ATP + GDP <=> ADP + GTP (R00330, EC 2.7.4.6). Catalysed by nucleoside-diphosphate kinase: ndk (UL81_08835).

## Adenine ribonucleotide biosynthesis, IMP => ADP,ATP (module M00049, complete in this genome)
1) IMP => N6-(1,2-Dicarboxyethyl)-AMP. GTP + IMP + L-Aspartate <=> GDP + Orthophosphate + N6-(1,2-Dicarboxyethyl)-AMP (R01135, EC 6.3.4.4). Catalysed by adenylosuccinate synthase: purA (UL81_10325).
2) N6-(1,2-Dicarboxyethyl)-AMP => AMP. N6-(1,2-Dicarboxyethyl)-AMP <=> Fumarate + AMP (R01083, EC 4.3.2.2). Catalysed by adenylosuccinate lyase: purB.
3) AMP <=> ADP. ATP + AMP <=> 2 ADP (R00127, EC 2.7.4.3). Catalysed by adenylate kinase: adk (UL81_01965).
4) ADP <=> ATP. ATP + NDP <=> ADP + Nucleoside triphosphate (R00331, EC 2.7.4.6). Catalysed by nucleoside-diphosphate kinase: ndk.

## Deoxyribonucleotide biosynthesis, ADP/GDP/CDP/UDP => dATP/dGTP/dCTP/dUTP (module M00053, complete in this genome)
1) ADP => dADP. dADP + Thioredoxin disulfide + H2O <=> Thioredoxin + ADP (R02017, EC 1.17.4.1). Catalysed by ribonucleoside-diphosphate reductase alpha chain: nrdE1 (UL81_09270); ribonucleoside-diphosphate reductase beta chain: nrdF (UL81_09260).
2) dADP <=> dATP. ATP + dADP <=> ADP + dATP (R01137, EC 2.7.4.6). Catalysed by nucleoside-diphosphate kinase: ndk.
3) New starting compound: GDP => dGDP. dGDP + Thioredoxin disulfide + H2O <=> GDP + Thioredoxin (R02019, EC 1.17.4.1). Catalysed by ribonucleoside-diphosphate reductase alpha chain: nrdE1; ribonucleoside-diphosphate reductase beta chain: nrdF.
4) dGDP <=> dGTP. ATP + dGDP <=> ADP + dGTP (R01857, EC 2.7.4.6). Catalysed by nucleoside-diphosphate kinase: ndk.
5) New starting compound: CDP => dCDP. dCDP + Thioredoxin disulfide + H2O <=> Thioredoxin + CDP (R02024, EC 1.17.4.1). Catalysed by ribonucleoside-diphosphate reductase alpha chain: nrdE1; ribonucleoside-diphosphate reductase beta chain: nrdF.
6) dCDP => dCTP. ATP + dCDP <=> ADP + dCTP (R02326, EC 2.7.4.6). Catalysed by nucleoside-diphosphate kinase: ndk.
7) New starting compound: UDP => dUDP. dUDP + Thioredoxin disulfide + H2O <=> Thioredoxin + UDP (R02018, EC 1.17.4.1). Catalysed by ribonucleoside-diphosphate reductase alpha chain: nrdE1; ribonucleoside-diphosphate reductase beta chain: nrdF.
8) dUDP => dUTP. ATP + dUDP <=> ADP + dUTP (R02331, EC 2.7.4.6). Catalysed by nucleoside-diphosphate kinase: ndk.

## Adenine ribonucleotide degradation, AMP => Urate (module M00958, partly present)
1) AMP => IMP. Reaction R00181. No gene is listed for this step.
2) IMP => Inosine. IMP + H2O <=> Inosine + Orthophosphate (R01126, EC 3.1.3.5). Catalysed by 5'-nucleotidase: UL81_06595.
3) From the substrate of step 1: AMP => Adenosine. AMP + H2O <=> Adenosine + Orthophosphate (R00183, EC 3.1.3.5). Catalysed by 5'-nucleotidase: UL81_06595.
4) Adenosine => Inosine. Adenosine + H2O <=> Inosine + Ammonia (R01560, EC 3.5.4.4). Catalysed by adenosine deaminase: UL81_02380; purine-nucleoside/S-methyl-5'-thioadenosine phosphorylase / adenosine deaminase: UL81_07790.
5) Inosine <=> Hypoxanthine. Inosine + Orthophosphate <=> Hypoxanthine + alpha-D-Ribose 1-phosphate (R01863, EC 2.4.2.1). Catalysed by purine-nucleoside phosphorylase: deoD (UL81_08350); purine-nucleoside/S-methyl-5'-thioadenosine phosphorylase / adenosine deaminase: UL81_07790.
6) Hypoxanthine => Xanthine. Reaction R01768 or R01769. No gene is listed for this step.
7) Xanthine => Urate. Reaction R02103 or R02107. No gene is listed for this step.

## Guanine ribonucleotide degradation, GMP => Urate (module M00959, partly present)
1) GMP => Guanosine. GMP + H2O <=> Guanosine + Orthophosphate (R01227, EC 3.1.3.5). Catalysed by 5'-nucleotidase: UL81_06595.
2) Guanosine <=> Guanine. Guanosine + Orthophosphate <=> Guanine + alpha-D-Ribose 1-phosphate (R02147, EC 2.4.2.1). Catalysed by purine-nucleoside phosphorylase: deoD; purine-nucleoside/S-methyl-5'-thioadenosine phosphorylase / adenosine deaminase: UL81_07790.
3) Guanine => Xanthine. Reaction R01676. No gene is listed for this step.
4) Xanthine => Urate. Reaction R02103 or R02107. No gene is listed for this step.

## Further reactions
* D-Ribose 5-phosphate => 5-Phospho-alpha-D-ribose 1-diphosphate. ATP + D-Ribose 5-phosphate <=> AMP + 5-Phospho-alpha-D-ribose 1-diphosphate (R01049, EC 2.7.6.1). Catalysed by ribose-phosphate pyrophosphokinase: prs (UL81_04135).
* 1-(5'-Phosphoribosyl)-5-amino-4-imidazolecarboxamide <=> 5-Amino-4-imidazolecarboxyamide. 1-(5'-Phosphoribosyl)-5-amino-4-imidazolecarboxamide + Diphosphate <=> 5-Amino-4-imidazolecarboxyamide + 5-Phospho-alpha-D-ribose 1-diphosphate (R04378, EC 2.4.2.7). Catalysed by adenine phosphoribosyltransferase: apt (UL81_06610).
* AMP => Adenine. AMP + H2O <=> Adenine + D-Ribose 5-phosphate (R00182, EC 3.2.2.4). Catalysed by AMP nucleosidase: amn (UL81_00375).
* Hypoxanthine => IMP. IMP + Diphosphate <=> Hypoxanthine + 5-Phospho-alpha-D-ribose 1-diphosphate (R01132, EC 2.4.2.8). Catalysed by hypoxanthine phosphoribosyltransferase: hpt (UL81_10070).
* Adenine <=> Deoxyadenosine. Deoxyadenosine + Orthophosphate <=> Adenine + 2-Deoxy-D-ribose 1-phosphate (R02557, EC 2.4.2.1). Catalysed by purine-nucleoside phosphorylase: deoD.
* dAMP <=> dADP. ATP + dAMP <=> ADP + dADP (R01547, EC 2.7.4.3). Catalysed by adenylate kinase: adk.
* dAMP <=> Deoxyadenosine. dAMP + H2O <=> Deoxyadenosine + Orthophosphate (R02088, EC 3.1.3.5). Catalysed by 5'-nucleotidase: UL81_06595.
* Deoxyadenosine => Deoxyinosine. Deoxyadenosine + H2O <=> Deoxyinosine + Ammonia (R02556, EC 3.5.4.4). Catalysed by adenosine deaminase: UL81_02380.
* Deoxyinosine <=> Hypoxanthine. Deoxyinosine + Orthophosphate <=> Hypoxanthine + 2-Deoxy-D-ribose 1-phosphate (R02748, EC 2.4.2.1). Catalysed by purine-nucleoside phosphorylase: deoD.
* AMP <=> Adenine. AMP + Diphosphate <=> Adenine + 5-Phospho-alpha-D-ribose 1-diphosphate (R00190, EC 2.4.2.7). Catalysed by adenine phosphoribosyltransferase: apt.
* Inosine => Hypoxanthine. Inosine + H2O <=> Hypoxanthine + D-Ribose (R01770, EC 3.2.2.2). Catalysed by inosine/uridine nucleosidase: UL81_08360.
* Adenosine <=> Adenine. Adenosine + Orthophosphate <=> Adenine + alpha-D-Ribose 1-phosphate (R01561, EC 2.4.2.1). Catalysed by purine-nucleoside phosphorylase: deoD; purine-nucleoside/S-methyl-5'-thioadenosine phosphorylase / adenosine deaminase: UL81_07790.
* Xanthine => Xanthosine 5'-phosphate. Xanthosine 5'-phosphate + Diphosphate <=> Xanthine + 5-Phospho-alpha-D-ribose 1-diphosphate (R02142, EC 2.4.2.8). Catalysed by hypoxanthine phosphoribosyltransferase: hpt.
* Xanthosine 5'-phosphate => Xanthosine. Xanthosine 5'-phosphate + H2O <=> Xanthosine + Orthophosphate (R02719, EC 3.1.3.5). Catalysed by 5'-nucleotidase: UL81_06595.
* Xanthosine <=> Xanthine. Xanthosine + Orthophosphate <=> Xanthine + alpha-D-Ribose 1-phosphate (R02297, EC 2.4.2.1). Catalysed by purine-nucleoside phosphorylase: deoD.
* ADP => P1,P4-Bis(5'-adenosyl)tetraphosphate. ADP + ATP <=> Orthophosphate + P1,P4-Bis(5'-adenosyl)tetraphosphate (R00126, EC 2.7.7.53). Catalysed by ATP adenylyltransferase: UL81_06690.
* ATP => 3',5'-Cyclic AMP. ATP <=> 3',5'-Cyclic AMP + Diphosphate (R00089, EC 4.6.1.1). Catalysed by adenylate cyclase: UL81_01065.
* Guanine => GMP. GMP + Diphosphate <=> Guanine + 5-Phospho-alpha-D-ribose 1-diphosphate (R01229, EC 2.4.2.8). Catalysed by hypoxanthine phosphoribosyltransferase: hpt.
* dGTP => dGMP. dGTP + H2O <=> dGMP + Diphosphate (R01855, EC 3.6.1.-). Catalysed by XTP/dITP diphosphohydrolase: UL81_09200.
* dGMP <=> Deoxyguanosine. dGMP + H2O <=> Deoxyguanosine + Orthophosphate (R01968, EC 3.1.3.5). Catalysed by 5'-nucleotidase: UL81_06595.
* dGMP <=> dGDP. ATP + dGMP <=> ADP + dGDP (R02090, EC 2.7.4.8). Catalysed by guanylate kinase: gmk.
* N6-Succino-2-amino-2'-deoxyadenylate => dZMP. N6-Succino-2-amino-2'-deoxyadenylate <=> dZMP + Fumarate (R12851, EC 4.3.2.2). Catalysed by adenylosuccinate lyase: purB.
* dZMP => dZDP. dZMP + ATP <=> dZDP + ADP (R12852, EC 2.7.4.8). Catalysed by guanylate kinase: gmk.
* dZDP => dZTP. dZDP + ATP <=> dZTP + ADP (R12853, EC 2.7.4.6). Catalysed by nucleoside-diphosphate kinase: ndk.
* Deoxyguanosine <=> Guanine. Deoxyguanosine + Orthophosphate <=> Guanine + 2-Deoxy-D-ribose 1-phosphate (R01969, EC 2.4.2.1). Catalysed by purine-nucleoside phosphorylase: deoD.
* dGTP => Deoxyguanosine. dGTP + H2O <=> Deoxyguanosine + Triphosphate (R01856, EC 3.1.5.1). Catalysed by dGTPase: UL81_08420.
* GTP => Guanosine 3'-diphosphate 5'-triphosphate. ATP + GTP <=> AMP + Guanosine 3'-diphosphate 5'-triphosphate (R00429, EC 2.7.6.5). Catalysed by GTP diphosphokinase / guanosine-3',5'-bis(diphosphate) 3'-diphosphatase: relA (UL81_06605); GTP pyrophosphokinase: UL81_04160.
* Guanosine 3'-diphosphate 5'-triphosphate <=> Guanosine 3',5'-bis(diphosphate). Guanosine 3'-diphosphate 5'-triphosphate + H2O <=> Guanosine 3',5'-bis(diphosphate) + Orthophosphate (R03409, EC 3.6.1.11, 3.6.1.40). Catalysed by exopolyphosphatase / guanosine-5'-triphosphate,3'-diphosphate pyrophosphatase: UL81_01285, ppx2 (UL81_04230).
* Guanosine 3',5'-bis(diphosphate) <=> GDP. Guanosine 3',5'-bis(diphosphate) + H2O <=> GDP + Diphosphate (R00336, EC 3.1.7.2). Catalysed by GTP diphosphokinase / guanosine-3',5'-bis(diphosphate) 3'-diphosphatase: relA.
* GTP => 3',5'-Cyclic GMP. GTP <=> 3',5'-Cyclic GMP + Diphosphate (R00434, EC 4.6.1.1). Catalysed by adenylate cyclase: UL81_01065.
* IDP <=> ITP. ATP + IDP <=> ADP + ITP (R00722, EC 2.7.4.6). Catalysed by nucleoside-diphosphate kinase: ndk.
* ITP => IMP. ITP + H2O <=> IMP + Diphosphate (R00720, EC 3.6.1.66). Catalysed by XTP/dITP diphosphohydrolase: UL81_09200.
* alpha-D-Ribose 1-phosphate <=> D-Ribose 5-phosphate (R01057, EC 5.4.2.2). Catalysed by phosphoglucomutase: celB (UL81_09485).
* XTP => Xanthosine 5'-phosphate. XTP + H2O <=> Xanthosine 5'-phosphate + Diphosphate (R02720, EC 3.6.1.66). Catalysed by XTP/dITP diphosphohydrolase: UL81_09200.
* dIDP <=> dITP. ATP + dIDP <=> ADP + dITP (R03530, EC 2.7.4.6). Catalysed by nucleoside-diphosphate kinase: ndk.
* dITP => 2'-Deoxyinosine 5'-phosphate. dITP + H2O <=> 2'-Deoxyinosine 5'-phosphate + Diphosphate (R03531, EC 3.6.1.66). Catalysed by XTP/dITP diphosphohydrolase: UL81_09200.
* Sulfate => Adenylyl sulfate. ATP + Sulfate <=> Diphosphate + Adenylyl sulfate (R00529, EC 2.7.7.4). Catalysed by sulfate adenylyltransferase subunit 1: cysNC (UL81_10505); sulfate adenylyltransferase subunit 2: mmcV (UL81_10510).
* Adenylyl sulfate => P1,P4-Bis(5'-adenosyl)tetraphosphate. Adenylyl sulfate + ATP <=> Sulfate + P1,P4-Bis(5'-adenosyl)tetraphosphate (R01618, EC 2.7.7.53). Catalysed by ATP adenylyltransferase: UL81_06690.

## Modules complete in this genome
* De novo purine biosynthesis, PRPP + glutamine => IMP (M00048)
* Adenine ribonucleotide biosynthesis, IMP => ADP,ATP (M00049)
* Guanine ribonucleotide biosynthesis, IMP => GDP,GTP (M00050)
* Deoxyribonucleotide biosynthesis, ADP/GDP/CDP/UDP => dATP/dGTP/dCTP/dUTP (M00053)
* PRPP biosynthesis, ribose-5P => PRPP (M00005)
